Redox Metabolism in Micromonospora nigra DSM 43818
Subsystem of EMBL GEMs Micromonospora nigra DSM 43818, a genome-scale metabolic model of Micromonospora nigra DSM 43818. It holds 4 reactions and 4 genes.
The model file names no subsystems; reactions are grouped by the subsystem or pathway that their identifiers have in BiGG, VMH, KEGG or MetaCyc, so a group may be only a fragment of its pathway.

1. BMNMSHS
   Mycothiol (reduced) + Bimane → 2 H+ + Bimane conjugated mycothiol (mtb)  (cytosol)

2. Cys-1D-myo-inositol 2-deoxy-D-glucopyranoside synthase
   ATP + L-Cysteine + 1D-myo-inositol 2-deoxy-D-glucopyranoside → AMP + 2 H+ + Diphosphate + Cys-1D-myo-inositol 2-deoxy-D-glucopyranoside  (cytosol)
   Genes: WP_091091716.1

3. Peroxidase (multiple substrates), EC 1.11.1.7
   Hydrogen peroxide + Methanol → Formaldehyde + 2 H2O  (cytosol)
   Genes: WP_091086340.1

4. Aldehyde dehydrogenase  formaldehyde  NAD, EC 1.2.1.46
   Formaldehyde + H2O + NAD+ → Formate + 2 H+ + NADH  (cytosol)
   Genes: WP_091083332.1 or WP_091091794.1